Organism: Imtechella halotolerans K1. Proteins placed by automatic annotation (unreviewed entries).

Sub-pathway: D-glyceraldehyde 3-phosphate and glycerone phosphate from D-glucose
Step 2 of 4: glucose-6-phosphate isomerase (EC 5.3.1.9). Genes: pgi (W5A_01600, I0WJW1)
  alpha-D-glucose 6-phosphate = beta-D-fructose 6-phosphate [RHEA:11816]
Step 3 of 4: 6-phosphofructokinase (EC 2.7.1.11). Genes: pfkA (W5A_10899, I0W9I3)
  beta-D-fructose 6-phosphate + ATP = beta-D-fructose 1,6-bisphosphate + ADP + H(+) [RHEA:16109]
Step 4 of 4: fructose-bisphosphate aldolase (EC 4.1.2.13). Genes: W5A_06173 (I0WHB2)
  beta-D-fructose 1,6-bisphosphate = D-glyceraldehyde 3-phosphate + dihydroxyacetone phosphate [RHEA:14729]

Sub-pathway: D-glyceraldehyde 3-phosphate from glycerone phosphate
Step 1 of 1: triose-phosphate isomerase (EC 5.3.1.1). Genes: tpiA (W5A_05458, I0WGX0)
  D-glyceraldehyde 3-phosphate = dihydroxyacetone phosphate [RHEA:18585]

Sub-pathway: pyruvate from D-glyceraldehyde 3-phosphate
Step 2 of 5: phosphoglycerate kinase (EC 2.7.2.3). Genes: pgk (W5A_00760, I0WJE3)
  (2R)-3-phosphoglycerate + ATP = (2R)-3-phospho-glyceroyl phosphate + ADP [RHEA:14801]
Step 3 of 5: phosphoglycerate mutase (2,3-diphosphoglycerate-dependent) (EC 5.4.2.11); phosphoglycerate mutase (2,3-diphosphoglycerate-independent) (EC 5.4.2.12). Genes: gpmI (W5A_05978, I0WH74)
  (2R)-2-phosphoglycerate = (2R)-3-phosphoglycerate [RHEA:15901]
Step 4 of 5: phosphopyruvate hydratase (EC 4.2.1.11). Genes: eno (W5A_08532, I0WDU7)
  (2R)-2-phosphoglycerate = phosphoenolpyruvate + H2O [RHEA:10164]
Step 5 of 5: pyruvate kinase (EC 2.7.1.40). Genes: W5A_01195 (I0WJN0)
  pyruvate + ATP = phosphoenolpyruvate + ADP + H(+) [RHEA:18157]

Pathway: glycolysis (carbohydrate degradation) in Imtechella halotolerans K1.
